Tricarboxylic acid cycle in Streptomyces scabichelini

Class: Carbohydrate metabolism. Proteins placed by automatic annotation (unreviewed entries).

Sub-pathway: isocitrate from oxaloacetate
Step 1 of 2: citrate synthase (unknown stereospecificity) (EC 2.3.3.16); citrate (Si)-synthase (EC 2.3.3.1). Genes: G5C60_06420 (A0A6G4V084), G5C60_36340 (A0A6G4VGI9)
  oxaloacetate + acetyl-CoA + H2O = citrate + CoA + H(+) [RHEA:16845]
Step 2 of 2: aconitate hydratase (EC 4.2.1.3). Genes: acnA (G5C60_34430, A0A6G4VEL2)
  citrate = D-threo-isocitrate [RHEA:10336]

Sub-pathway: succinyl-CoA from 2-oxoglutarate (dehydrogenase route)
Step 1 of 1: dihydrolipoyllysine-residue succinyltransferase (EC 2.3.1.61); oxoglutarate dehydrogenase (succinyl-transferring) (EC 1.2.4.2); 2-hydroxy-3-oxoadipate synthase (EC 2.2.1.5); 2-oxoglutarate decarboxylase (EC 4.1.1.71). Genes: G5C60_37945 (A0A6G4VGF3)
  N(6)-[(R)-dihydrolipoyl]-L-lysyl-[protein] + succinyl-CoA = N(6)-[(R)-S(8)-succinyldihydrolipoyl]-L-lysyl-[protein] + CoA [RHEA:15213]
  N(6)-[(R)-lipoyl]-L-lysyl-[protein] + 2-oxoglutarate + H(+) = N(6)-[(R)-S(8)-succinyldihydrolipoyl]-L-lysyl-[protein] + CO2 [RHEA:12188]
  glyoxylate + 2-oxoglutarate + H(+) = 2-hydroxy-3-oxoadipate + CO2 [RHEA:14341]
  2-oxoglutarate + H(+) = succinate semialdehyde + CO2 [RHEA:10524]

Sub-pathway: succinate from succinyl-CoA (ligase route)
Step 1 of 1: succinate--CoA ligase (ADP-forming) (EC 6.2.1.5); succinate--CoA ligase (GDP-forming) (EC 6.2.1.4). Genes: sucD (G5C60_10860, A0A6G4V2M9), sucC (G5C60_10865, A0A6G4V2P3), sucC (G5C60_41725, A0A6G4VIM6), sucD (G5C60_41720, A0A6G4VJ94)
  succinate + ATP + CoA = succinyl-CoA + ADP + phosphate [RHEA:17661]
  GTP + succinate + CoA = succinyl-CoA + GDP + phosphate [RHEA:22120]

Sub-pathway: fumarate from succinate (eukaryal route)
Step 1 of 1: succinate dehydrogenase (EC 1.3.5.1). Genes: G5C60_46060 (A0A6G4VKR5)
  a quinone + succinate = fumarate + a quinol [RHEA:40523]

Sub-pathway: (S)-malate from fumarate
Step 1 of 1: fumarate hydratase (EC 4.2.1.2). Genes: fumC (G5C60_20115, A0A6G4V7P4)
  (S)-malate = fumarate + H2O [RHEA:12460]

Not placed at a step:
Other members. Genes: G5C60_06415 (A0A6G4UZT6), G5C60_25880 (A0A6G4VAV1)
